Clusters of the STRING functional association network
Organism: Cucumis sativus

Mixed, incl. Flavone and flavonol biosynthesis, and O-methyltransferase domain: Csa_7G041300, Csa_7G011815, Csa_7G328260, Csa_7G039790, Csa_7G041320, Csa_7G328250, Csa_6G095910, Csa_6G520480, Csa_6G520990, Csa_5G148530, Csa_4G003095, Csa_4G025050, Csa_3G153170, Csa_3G130270, Csa_3G730940, Csa_3G697970, Csa_2G270220, Csa_1G085360, Csa_1G077120
Mixed, incl. Short-chain carboxylesterase activity, and Strigolactone metabolic process: Csa_7G328260, Csa_7G328250, Csa_6G520480, Csa_5G148530, Csa_3G153170, Csa_1G085360
Germin, and Sulphate anion transporter, conserved site: Csa_7G368150, Csa_6G404270, Csa_6G525550, Csa_6G525580, Csa_6G525540, Csa_6G525590, Csa_6G525610, Csa_5G402540, Csa_5G650160, Csa_4G379280, Csa_3G182250, Csa_2G403680, Csa_2G096930, Csa_2G432260, Csa_1G201770, Csa_1G662790, Csa_1G537570
Mixed, incl. Flavone and flavonol biosynthesis, and Flavone metabolic process: Csa_7G041320, Csa_6G095910, Csa_4G003095, Csa_4G025050, Csa_3G697970
Mixed, incl. Germin, manganese binding site, and Sulphate anion transporter, conserved site: Csa_6G404270, Csa_6G525580, Csa_6G525590, Csa_5G402540, Csa_5G650160, Csa_4G379280, Csa_3G182250, Csa_2G403680, Csa_2G096930, Csa_2G432260, Csa_1G201770, Csa_1G537570
UDP-glucoronosyl and UDP-glucosyl transferase: Csa_7G007930, Csa_7G037470, Csa_7G051400, Csa_7G059660, Csa_7G072720, Csa_7G063970, Csa_7G073510, Csa_7G072750, Csa_7G073490, Csa_7G063980, Csa_7G072220, Csa_7G073450, Csa_7G073500, Csa_7G063420, Csa_7G073480, Csa_7G058650, Csa_6G009390, Csa_6G020140, Csa_7G428120, Csa_6G109740, Csa_6G007450, Csa_6G045050, Csa_6G497890, Csa_6G498430, Csa_6G499840, Csa_6G498410, Csa_6G497390, Csa_6G498400, Csa_6G448690, Csa_6G497900, Csa_5G241640, Csa_5G241140, Csa_5G638465, Csa_4G279820, Csa_4G290200, Csa_4G017150, Csa_5G638455, Csa_4G431390, Csa_4G618530, Csa_4G279810, Csa_4G279800, Csa_3G119730, Csa_3G236030, Csa_3G119710, Csa_3G636370, Csa_3G743980, Csa_3G200710, Csa_3G635870, Csa_3G889760, Csa_3G745010, Csa_3G748270, Csa_3G895690, Csa_3G745000, Csa_2G427300, Csa_1G056940, Csa_1G527850, Csa_1G687630
UDP-glucoronosyl and UDP-glucosyl transferase: Csa_7G007930, Csa_7G037470, Csa_7G051400, Csa_7G059660, Csa_7G072720, Csa_7G073510, Csa_7G072750, Csa_7G073490, Csa_7G072220, Csa_7G073450, Csa_7G073500, Csa_7G073480, Csa_6G009390, Csa_6G020140, Csa_7G428120, Csa_6G109740, Csa_6G007450, Csa_6G045050, Csa_6G497890, Csa_6G498430, Csa_6G499840, Csa_6G498410, Csa_6G497390, Csa_6G498400, Csa_6G448690, Csa_6G497900, Csa_5G638465, Csa_4G279820, Csa_4G290200, Csa_4G017150, Csa_5G638455, Csa_4G431390, Csa_4G618530, Csa_4G279810, Csa_4G279800, Csa_3G119730, Csa_3G236030, Csa_3G119710, Csa_3G636370, Csa_3G743980, Csa_3G200710, Csa_3G635870, Csa_3G745010, Csa_3G895690, Csa_3G745000, Csa_2G427300, Csa_1G056940, Csa_1G527850
UDP-glucoronosyl and UDP-glucosyl transferase: Csa_7G051400, Csa_7G059660, Csa_7G072720, Csa_7G072750, Csa_7G072220, Csa_7G073500, Csa_6G009390, Csa_6G020140, Csa_6G109740, Csa_6G007450, Csa_6G045050, Csa_6G497890, Csa_6G498430, Csa_6G499840, Csa_6G497390, Csa_6G498400, Csa_6G448690, Csa_6G497900, Csa_5G638465, Csa_4G279820, Csa_4G290200, Csa_4G017150, Csa_5G638455, Csa_4G431390, Csa_4G618530, Csa_4G279810, Csa_4G279800, Csa_3G119730, Csa_3G236030, Csa_3G119710, Csa_3G636370, Csa_3G743980, Csa_3G635870, Csa_3G745010, Csa_3G745000, Csa_2G427300, Csa_1G056940, Csa_1G527850
UDP-glucoronosyl and UDP-glucosyl transferase: Csa_7G059660, Csa_7G072720, Csa_7G072750, Csa_7G072220, Csa_7G073500, Csa_6G009390, Csa_6G020140, Csa_6G109740, Csa_6G007450, Csa_6G045050, Csa_6G498430, Csa_6G499840, Csa_6G497390, Csa_6G498400, Csa_6G497900, Csa_5G638465, Csa_4G279820, Csa_4G290200, Csa_4G017150, Csa_5G638455, Csa_4G431390, Csa_4G618530, Csa_4G279810, Csa_4G279800, Csa_3G119730, Csa_3G119710, Csa_3G636370, Csa_3G743980, Csa_3G635870, Csa_3G745010, Csa_3G745000, Csa_1G056940, Csa_1G527850
UDP-glycosyltransferase family, conserved site, and UDP-glucoronosyl and UDP-glucosyl transferase: Csa_7G072720, Csa_7G072750, Csa_7G072220, Csa_6G009390, Csa_6G007450, Csa_6G045050, Csa_5G638465, Csa_4G279820, Csa_4G290200, Csa_4G017150, Csa_5G638455, Csa_4G431390, Csa_4G618530, Csa_4G279810, Csa_4G279800, Csa_3G636370, Csa_3G635870, Csa_3G745000, Csa_1G056940, Csa_1G527850
UDP-glycosyltransferase family, conserved site: Csa_7G072720, Csa_7G072750, Csa_6G009390, Csa_6G007450, Csa_4G290200, Csa_4G017150, Csa_4G431390, Csa_4G618530, Csa_4G279810, Csa_4G279800, Csa_3G635870, Csa_1G056940
UDP-glycosyltransferase family, conserved site: Csa_7G072750, Csa_4G290200, Csa_4G431390, Csa_4G618530, Csa_4G279810, Csa_3G635870, Csa_1G056940
UDP-glycosyltransferase family, conserved site, and Response to oomycetes: Csa_7G072220, Csa_6G045050, Csa_5G638465, Csa_3G636370, Csa_3G745000, Csa_1G527850
Sulphate anion transporter, conserved site, and Germin, manganese binding site: Csa_6G525580, Csa_5G402540, Csa_5G650160, Csa_4G379280, Csa_3G182250, Csa_1G201770, Csa_1G537570
UDP-glucoronosyl and UDP-glucosyl transferase: Csa_7G059660, Csa_7G073500, Csa_6G020140, Csa_6G109740, Csa_6G498430, Csa_6G499840, Csa_6G497390, Csa_6G498400, Csa_6G497900, Csa_3G119730, Csa_3G119710, Csa_3G743980, Csa_3G745010
Xenobiotic catabolic process, and Zeatin biosynthesis: Csa_7G059660, Csa_6G020140, Csa_6G497900, Csa_3G119710, Csa_3G745010
Carotenoid oxygenase, and UDP-glycosyltransferase family, conserved site: Csa_7G007930, Csa_7G037470, Csa_7G073510, Csa_7G073490, Csa_7G073450, Csa_7G073480, Csa_7G428120, Csa_6G498410, Csa_3G200710, Csa_3G895690
Carotenoid oxygenase, and UDP-glycosyltransferase family, conserved site: Csa_7G007930, Csa_7G073510, Csa_7G073450, Csa_7G428120, Csa_3G895690
Phytoalexin biosynthetic process, and Methyltransferase, alpha-helical capping domain: Csa_7G063970, Csa_7G063420, Csa_5G241640, Csa_5G241140, Csa_3G748270
Mixed, incl. Chalcone isomerase like, and Glycosyltransferase family 28 C-terminal domain: Csa_7G388440, Csa_6G366270, Csa_3G121730, Csa_3G892740, Csa_3G747620
Mixed, incl. ELO family, and UDP-glycosyltransferase family, conserved site: Csa_7G018800, Csa_7G051380, Csa_7G239610, Csa_6G141420, Csa_6G111930, Csa_6G181550, Csa_6G366280, Csa_6G409990, Csa_6G366250, Csa_6G411310, Csa_6G411300, Csa_6G418410, Csa_5G148510, Csa_6G487670, Csa_5G171710, Csa_5G148680, Csa_5G215140, Csa_5G162050, Csa_4G192200, Csa_4G075200, Csa_5G651640, Csa_4G007610, Csa_4G638420, Csa_4G618540, Csa_4G618520, Csa_4G620550, Csa_3G122420, Csa_4G618510, Csa_4G620600, Csa_3G135700, Csa_3G592690, Csa_3G183330, WRKY24, Csa_3G878850, Csa_2G361350, Csa_2G367210, WRKY4
Mixed, incl. ELO family, and UDP-glycosyltransferase family, conserved site: Csa_7G018800, Csa_7G051380, Csa_7G239610, Csa_6G141420, Csa_6G111930, Csa_6G181550, Csa_6G366280, Csa_6G366250, Csa_6G411310, Csa_6G411300, Csa_6G418410, Csa_6G487670, Csa_5G171710, Csa_5G215140, Csa_5G162050, Csa_4G192200, Csa_4G075200, Csa_4G007610, Csa_4G638420, Csa_4G618540, Csa_4G618520, Csa_4G620550, Csa_4G618510, Csa_4G620600, Csa_3G592690, Csa_3G183330, Csa_3G878850, Csa_2G361350, Csa_2G367210, WRKY4
Mixed, incl. UDP-glycosyltransferase family, conserved site, and Potassium channel: Csa_7G018800, Csa_7G051380, Csa_7G239610, Csa_6G181550, Csa_6G366280, Csa_6G366250, Csa_6G418410, Csa_5G171710, Csa_5G215140, Csa_5G162050, Csa_4G192200, Csa_4G075200, Csa_4G007610, Csa_4G638420, Csa_4G618540, Csa_4G618520, Csa_4G620550, Csa_4G618510, Csa_4G620600, Csa_3G592690, Csa_3G878850, WRKY4
UDP-glycosyltransferase family, conserved site, and Collagen catabolic process: Csa_7G018800, Csa_7G051380, Csa_6G181550, Csa_6G366280, Csa_6G366250, Csa_6G418410, Csa_5G215140, Csa_5G162050, Csa_4G075200, Csa_4G638420, Csa_4G618540, Csa_4G618520, Csa_4G620550, Csa_4G618510, Csa_4G620600, Csa_3G592690
Mixed, incl. Collagen catabolic process, and UDP-glycosyltransferase family, conserved site: Csa_7G018800, Csa_7G051380, Csa_6G181550, Csa_6G366280, Csa_5G215140, Csa_5G162050, Csa_4G075200, Csa_4G638420, Csa_4G620550, Csa_4G620600, Csa_3G592690
Mixed, incl. Collagen catabolic process, and C-19 gibberellin 2-beta-dioxygenase activity: Csa_7G018800, Csa_6G181550, Csa_6G366280, Csa_5G162050, Csa_4G075200, Csa_4G620600
ELO family, and Cytokinin biosynthesis: Csa_6G141420, Csa_6G111930, Csa_6G411310, Csa_6G411300, Csa_6G487670, Csa_3G183330, Csa_2G361350, Csa_2G367210
Mixed, incl. Prolyl 4-hydroxylase, and LIM domain: Csa_7G071340, Csa_7G195280, Csa_7G062780, Csa_6G042350, Csa_6G062340, Csa_6G009480, Csa_6G133840, Csa_6G138120, Csa_6G067350, Csa_6G087940, Csa_6G181570, Csa_6G367150, Csa_6G494930, Csa_6G181560, Csa_6G507320, Csa_5G146230, Csa_5G139650, Csa_5G141160, Csa_5G166460, Csa_5G198170, Csa_5G623720, Csa_5G598080, Csa_5G272400, Csa_5G623770, Csa_4G017130, Csa_5G522970, Csa_4G179110, Csa_5G633240, Csa_4G002530, Csa_4G354630, Csa_4G096610, Csa_4G614180, Csa_4G643070, Csa_3G150820, Csa_3G122580, Csa_3G047770, Csa_3G150810, Csa_3G702650, Csa_2G009620, Csa_3G828960, Csa_2G009610, Csa_2G285330, Csa_2G083730, Csa_2G354680, Csa_1G005660, Csa_2G405050, Csa_1G351960
Mixed, incl. Prolyl 4-hydroxylase, and Protein destabilization: Csa_7G195280, Csa_7G062780, Csa_6G042350, Csa_6G133840, Csa_6G138120, Csa_6G067350, Csa_6G087940, Csa_6G181570, Csa_6G494930, Csa_6G181560, Csa_6G507320, Csa_5G141160, Csa_5G166460, Csa_5G623720, Csa_5G272400, Csa_5G623770, Csa_4G017130, Csa_4G179110, Csa_5G633240, Csa_4G002530, Csa_4G354630, Csa_4G096610, Csa_4G614180, Csa_3G150820, Csa_3G047770, Csa_3G702650, Csa_2G009620, Csa_3G828960, Csa_2G009610, Csa_2G285330
Mixed, incl. Prolyl 4-hydroxylase, and Calcium/phospholipid-binding: Csa_7G062780, Csa_6G133840, Csa_6G138120, Csa_6G067350, Csa_6G181570, Csa_6G494930, Csa_6G181560, Csa_6G507320, Csa_5G141160, Csa_5G166460, Csa_4G017130, Csa_4G179110, Csa_5G633240, Csa_4G354630, Csa_4G096610, Csa_4G614180, Csa_3G150820, Csa_2G009620, Csa_3G828960, Csa_2G009610
Prolyl 4-hydroxylase, and Calcium/phospholipid-binding: Csa_7G062780, Csa_6G067350, Csa_6G181570, Csa_6G494930, Csa_6G181560, Csa_6G507320, Csa_5G166460, Csa_4G017130, Csa_4G179110, Csa_4G354630, Csa_4G096610, Csa_3G150820, Csa_2G009620, Csa_3G828960, Csa_2G009610
Prolyl 4-hydroxylase: Csa_6G494930, Csa_6G507320, Csa_5G166460, Csa_4G017130, Csa_4G179110, Csa_4G354630, Csa_3G150820, Csa_2G009620, Csa_3G828960, Csa_2G009610
Peptidyl-proline 4-dioxygenase activity, and Peptidase S33: Csa_5G166460, Csa_4G179110, Csa_4G354630, Csa_2G009620, Csa_2G009610
Mixed, incl. Protein destabilization, and Glycosyl hydrolases family 43: Csa_7G195280, Csa_6G042350, Csa_6G087940, Csa_5G623720, Csa_5G272400, Csa_5G623770, Csa_3G702650, Csa_2G285330
Mixed, incl. LIM domain, and Glycosyltransferase family 17: Csa_7G071340, Csa_6G062340, Csa_6G009480, Csa_6G367150, Csa_5G146230, Csa_5G139650, Csa_5G198170, Csa_5G598080, Csa_5G522970, Csa_4G643070, Csa_3G122580, Csa_3G150810, Csa_2G083730, Csa_2G354680, Csa_1G005660, Csa_2G405050, Csa_1G351960
Glycosyltransferase family 17, and LIM domain: Csa_5G598080, Csa_5G522970, Csa_3G122580, Csa_1G005660, Csa_1G351960
ACT domain, and LIM domain: Csa_6G062340, Csa_6G367150, Csa_3G150810, Csa_2G354680, Csa_2G405050
Mostly uncharacterized, incl. Pectinesterase inhibitor, plant, and Peptidase of plants and bacteria: Csa_7G072800, Csa_7G219240, Csa_7G072810, Csa_7G336430, Csa_7G390080, Csa_7G072780, Csa_6G087180, Csa_7G452320, Csa_6G307340, Csa_6G040550, Csa_6G445050, Csa_6G307350, Csa_6G366470, Csa_6G148230, Csa_6G505830, Csa_6G511000, Csa_6G489950, Csa_6G518340, Csa_5G167100, Csa_5G016040, Csa_5G538550, Csa_4G003640, Csa_4G056710, Csa_5G642140, Csa_4G003750, Csa_4G296120, Csa_3G005580, Csa_4G624450, Csa_4G628910, Csa_4G443640, Csa_3G002830, Csa_4G624420, Csa_4G664490, Csa_3G164570, Csa_3G177910, Csa_3G636980, Csa_3G840460, Csa_3G731110, Csa_3G734970, Csa_3G636990, Csa_2G034680, Csa_3G893370, Csa_2G279270, Csa_2G059730, Csa_2G375780, Csa_2G034690, Csa_2G060420, Csa_2G361640, Csa_2G379100, Csa_2G430570, Csa_1G048950, Csa_1G042570, Csa_1G002900, Csa_1G467710, Csa_1G586770, Csa_1G595820, Csa_1G605720, Csa_1G629150, Csa_1G690140, xth5
Mostly uncharacterized, incl. Peptidase of plants and bacteria, and Biosynthesis of various secondary metabolites - part 2: Csa_7G072800, Csa_7G219240, Csa_7G072810, Csa_7G390080, Csa_7G072780, Csa_6G087180, Csa_7G452320, Csa_6G040550, Csa_6G445050, Csa_6G366470, Csa_6G148230, Csa_6G505830, Csa_6G511000, Csa_6G489950, Csa_6G518340, Csa_5G167100, Csa_4G003640, Csa_4G056710, Csa_5G642140, Csa_4G296120, Csa_3G005580, Csa_4G624450, Csa_4G628910, Csa_4G443640, Csa_4G624420, Csa_4G664490, Csa_3G164570, Csa_3G636980, Csa_3G840460, Csa_3G731110, Csa_3G734970, Csa_3G636990, Csa_2G279270, Csa_2G059730, Csa_2G375780, Csa_2G060420, Csa_2G361640, Csa_2G379100, Csa_2G430570, Csa_1G048950, Csa_1G042570, Csa_1G467710, Csa_1G595820, Csa_1G605720, Csa_1G690140, xth5
Mostly uncharacterized, incl. Peptidase of plants and bacteria, and Selenoprotein, Rdx-type: Csa_7G072800, Csa_7G219240, Csa_7G072810, Csa_7G072780, Csa_6G087180, Csa_6G040550, Csa_6G445050, Csa_6G366470, Csa_6G148230, Csa_6G505830, Csa_5G167100, Csa_4G003640, Csa_4G056710, Csa_5G642140, Csa_3G005580, Csa_4G628910, Csa_4G443640, Csa_3G840460, Csa_3G731110, Csa_2G279270, Csa_2G059730, Csa_2G060420, Csa_2G361640, Csa_2G379100, Csa_2G430570, Csa_1G042570, Csa_1G467710, Csa_1G595820, Csa_1G605720, Csa_1G690140
